Organism: Micromonas commoda
Source: MapMan bin assignment (PLAZA 5.0)

Genes assigned to this bin (1):
- MCO11G850

MapMan bin: Carbohydrate metabolism > starch metabolism > biosynthesis > starch synthase activities > granule-bound starch (amylose) synthase
Identifier: 3.2.2.4.6
Parent bin: Carbohydrate metabolism > starch metabolism > biosynthesis > starch synthase activities
